A KEGG organism pathway
Organism: Macrotis lagotis (bilby) (Eukaryotes > Animals > Mammals > other Metatheria)
The steps and any description are KEGG's general ones. This genome's genes are matched to them by orthology.
Only part of this genome's gene assignments is listed here.

[Reaction sequence 1]
1. L-Tyrosine => 3-Iodo-L-tyrosine. Hydroiodic acid + 3-Iodo-L-tyrosine <=> Iodine + L-Tyrosine (R03539, EC 1.11.1.8). Catalysed by thyroid peroxidase: TPO (141521203).
2. 3-Iodo-L-tyrosine => 3,5-Diiodo-L-tyrosine. Hydroiodic acid + 3,5-Diiodo-L-tyrosine <=> 3-Iodo-L-tyrosine + Iodine (R03973, EC 1.11.1.8). Catalysed by thyroid peroxidase: TPO.
3. 3,5-Diiodo-L-tyrosine => Triiodothyronine. 3-Iodo-L-tyrosine + 3,5-Diiodo-L-tyrosine + Hydrogen peroxide <=> Triiodothyronine + Dehydroalanine + 2 H2O (R03953, EC 1.11.1.8). Catalysed by thyroid peroxidase: TPO.
4. From the product of step 2: 3,5-Diiodo-L-tyrosine => Thyroxine. 2 3,5-Diiodo-L-tyrosine + Hydrogen peroxide <=> Thyroxine + Dehydroalanine + 2 H2O (R03208, EC 1.11.1.8). Catalysed by thyroid peroxidase: TPO.

[Reaction sequence 2 (genes listed for only part of it)]
1. L-Tyrosine => 3-(4-Hydroxyphenyl)pyruvate. L-Tyrosine + 2-Oxoglutarate <=> 3-(4-Hydroxyphenyl)pyruvate + L-Glutamate (R00734, EC 2.6.1.1, 2.6.1.5). Catalysed by tyrosine aminotransferase: TAT (141497190); aspartate aminotransferase, cytoplasmic: GOT1L1 (141514301), 141514983, GOT1 (141521062); aspartate aminotransferase, mitochondrial: GOT2 (141496594), 141497476. Alternatively: L-Tyrosine + H2O + Oxygen <=> 3-(4-Hydroxyphenyl)pyruvate + Ammonia + Hydrogen peroxide (R00729, EC 1.4.3.2). Catalysed by L-amino-acid oxidase: 141510878.
2. 3-(4-Hydroxyphenyl)pyruvate => Homogentisate. Reaction R02521.
3. Homogentisate => 4-Maleylacetoacetate. Homogentisate + Oxygen <=> 4-Maleylacetoacetate (R02519, EC 1.13.11.5). Catalysed by homogentisate 1,2-dioxygenase: HGD (141507181).
4. 4-Maleylacetoacetate <=> 4-Fumarylacetoacetate (R03181, EC 5.2.1.2). Catalysed by maleylacetoacetate isomerase: GSTZ1 (141522306).
5. 4-Fumarylacetoacetate => Acetoacetate + Fumarate. Acetoacetate + Fumarate <=> 4-Fumarylacetoacetate + H2O (R01364, EC 3.7.1.2). Catalysed by fumarylacetoacetase: FAH (141521447).

[Reaction sequence 3 (genes listed for only part of it)]
1. L-Tyrosine => 3,4-Dihydroxy-L-phenylalanine. Reaction R00731 or R01815.
2. 3,4-Dihydroxy-L-phenylalanine => Dopamine. 3,4-Dihydroxy-L-phenylalanine <=> Dopamine + CO2 (R02080, EC 4.1.1.28). Catalysed by aromatic-L-amino-acid/L-tryptophan decarboxylase: DDC (141496121).
3. Dopamine => L-Noradrenaline. Dopamine + 2 Ascorbate + Oxygen <=> L-Noradrenaline + 2 Monodehydroascorbate + H2O (R02535, EC 1.14.17.1). Catalysed by dopamine beta-monooxygenase: DBH (141516652).
4. L-Noradrenaline => L-Adrenaline. S-Adenosyl-L-methionine + L-Noradrenaline <=> S-Adenosyl-L-homocysteine + L-Adrenaline (R02533, EC 2.1.1.28). Catalysed by phenylethanolamine N-methyltransferase: PNMT (141513833).

[Further reactions]
  3,4-Dihydroxyphenylacetaldehyde => 3,4-Dihydroxyphenylacetate. 3,4-Dihydroxyphenylacetaldehyde + NAD+ + H2O <=> 3,4-Dihydroxyphenylacetate + NADH + H+ (R03300, EC 1.2.1.5). Catalysed by aldehyde dehydrogenase (NAD(P)+): ALDH3A1 (141488840), ALDH3B1 (141518672), 141518675.
  3,4-Dihydroxyphenylacetate => Homovanillate. S-Adenosyl-L-methionine + 3,4-Dihydroxyphenylacetate <=> S-Adenosyl-L-homocysteine + Homovanillate (R03304, EC 2.1.1.6). Catalysed by catechol O-methyltransferase: COMT (141501996), TOMT (141508578).
  3,4-Dihydroxyphenylacetaldehyde => 3,4-Dihydroxyphenylacetate. 3,4-Dihydroxyphenylacetaldehyde + NADP+ + H2O <=> 3,4-Dihydroxyphenylacetate + NADPH + H+ (R03302, EC 1.2.1.5). Catalysed by aldehyde dehydrogenase (NAD(P)+): ALDH3A1, ALDH3B1, 141518675.
  L-Dopachrome <=> 5,6-Dihydroxyindole-2-carboxylate (R03673, EC 5.3.3.12). Catalysed by dopachrome tautomerase: DCT (141492268).
  5,6-Dihydroxyindole-2-carboxylate => 5,6-Indolequinone-2-carboxylic acid. 2 5,6-Dihydroxyindole-2-carboxylate + Oxygen <=> 2 5,6-Indolequinone-2-carboxylic acid + 2 H2O (R08965, EC 1.14.18.-). Catalysed by tyrosinase-related protein 1: TYRP1 (141494862).
  L-Tyrosine => Tyramine. L-Tyrosine <=> Tyramine + CO2 (R00736, EC 4.1.1.28). Catalysed by aromatic-L-amino-acid/L-tryptophan decarboxylase: DDC.
  Tyramine => 4-Hydroxyphenylacetaldehyde. Tyramine + H2O + Oxygen <=> 4-Hydroxyphenylacetaldehyde + Ammonia + Hydrogen peroxide (R02382, EC 1.4.3.21, 1.4.3.4). Catalysed by monoamine oxidase: 141506931, MAOA (141506932); primary-amine oxidase: 141513714, AOC2 (141513718).
  4-Hydroxyphenylacetaldehyde <=> 4-Hydroxyphenylacetate. 4-Hydroxyphenylacetaldehyde + NAD+ + H2O <=> 4-Hydroxyphenylacetate + NADH + H+ (R02695, EC 1.2.1.5). Catalysed by aldehyde dehydrogenase (NAD(P)+): ALDH3A1, ALDH3B1, 141518675.
  3-Fumarylpyruvate => Pyruvate + Fumarate. 3-Fumarylpyruvate + H2O <=> Fumarate + Pyruvate (R01085, EC 3.7.1.5). Catalysed by acylpyruvate hydrolase: FAHD1 (141495634).
  4-Hydroxyphenylacetaldehyde <=> 4-Hydroxyphenylacetate. 4-Hydroxyphenylacetaldehyde + NADP+ + H2O <=> 4-Hydroxyphenylacetate + NADPH + H+ (R02697, EC 1.2.1.5). Catalysed by aldehyde dehydrogenase (NAD(P)+): ALDH3A1, ALDH3B1, 141518675.
  3-(4-Hydroxyphenyl)pyruvate <=> 2-Hydroxy-3-(4-hydroxyphenyl)propenoate (R03342, EC 5.3.2.1). Catalysed by phenylpyruvate tautomerase: MIF (141497206).
  Dopamine => 3,4-Dihydroxyphenylacetaldehyde. Dopamine + H2O + Oxygen <=> 3,4-Dihydroxyphenylacetaldehyde + Ammonia + Hydrogen peroxide (R04300, EC 1.4.3.21, 1.4.3.4). Catalysed by monoamine oxidase: 141506931, MAOA; primary-amine oxidase: 141513714, AOC2.
  Dopamine => 3-Methoxytyramine. S-Adenosyl-L-methionine + Dopamine <=> S-Adenosyl-L-homocysteine + 3-Methoxytyramine (R04301, EC 2.1.1.6). Catalysed by catechol O-methyltransferase: COMT, TOMT.
  3-Methoxytyramine => 3-Methoxy-4-hydroxyphenylacetaldehyde. 3-Methoxytyramine + H2O + Oxygen <=> 3-Methoxy-4-hydroxyphenylacetaldehyde + Hydrogen peroxide + Ammonia (R04890, EC 1.4.3.4). Catalysed by monoamine oxidase: 141506931, MAOA.
  3-Methoxy-4-hydroxyphenylacetaldehyde => Homovanillate. 3-Methoxy-4-hydroxyphenylacetaldehyde + NAD+ + H2O <=> Homovanillate + NADH + H+ (R04888, EC 1.2.1.5). Catalysed by aldehyde dehydrogenase (NAD(P)+): ALDH3A1, ALDH3B1, 141518675.
  3-Methoxy-4-hydroxyphenylacetaldehyde => Homovanillate. 3-Methoxy-4-hydroxyphenylacetaldehyde + NADP+ + H2O <=> Homovanillate + NADPH + H+ (R04889, EC 1.2.1.5). Catalysed by aldehyde dehydrogenase (NAD(P)+): ALDH3A1, ALDH3B1, 141518675.
  L-Noradrenaline => 3,4-Dihydroxymandelaldehyde. L-Noradrenaline + H2O + Oxygen <=> 3,4-Dihydroxymandelaldehyde + Ammonia + Hydrogen peroxide (R02532, EC 1.4.3.4). Catalysed by monoamine oxidase: 141506931, MAOA.
  3,4-Dihydroxymandelaldehyde <=> 3,4-Dihydroxymandelate. 3,4-Dihydroxymandelaldehyde + NAD+ + H2O <=> 3,4-Dihydroxymandelate + NADH + H+ (R04882, EC 1.2.1.5). Catalysed by aldehyde dehydrogenase (NAD(P)+): ALDH3A1, ALDH3B1, 141518675.
  3,4-Dihydroxymandelate <=> 3-Methoxy-4-hydroxymandelate. S-Adenosyl-L-methionine + 3,4-Dihydroxymandelate <=> S-Adenosyl-L-homocysteine + 3-Methoxy-4-hydroxymandelate (R04887, EC 2.1.1.6). Catalysed by catechol O-methyltransferase: COMT, TOMT.
  3,4-Dihydroxymandelaldehyde <=> 3,4-Dihydroxymandelate. 3,4-Dihydroxymandelaldehyde + NADP+ + H2O <=> 3,4-Dihydroxymandelate + NADPH + H+ (R04883, EC 1.2.1.5). Catalysed by aldehyde dehydrogenase (NAD(P)+): ALDH3A1, ALDH3B1, 141518675.
  L-Noradrenaline => L-Normetanephrine. S-Adenosyl-L-methionine + L-Noradrenaline <=> S-Adenosyl-L-homocysteine + L-Normetanephrine (R02534, EC 2.1.1.6). Catalysed by catechol O-methyltransferase: COMT, TOMT.
  L-Normetanephrine => 3-Methoxy-4-hydroxyphenylglycolaldehyde. L-Normetanephrine + H2O + Oxygen <=> 3-Methoxy-4-hydroxyphenylglycolaldehyde + Ammonia + Hydrogen peroxide (R04893, EC 1.4.3.4). Catalysed by monoamine oxidase: 141506931, MAOA.
  3-Methoxy-4-hydroxyphenylglycolaldehyde => 3-Methoxy-4-hydroxymandelate. 3-Methoxy-4-hydroxyphenylglycolaldehyde + NAD+ + H2O <=> 3-Methoxy-4-hydroxymandelate + NADH + H+ (R04891, EC 1.2.1.5). Catalysed by aldehyde dehydrogenase (NAD(P)+): ALDH3A1, ALDH3B1, 141518675.
  3-Methoxy-4-hydroxyphenylglycolaldehyde => 3-Methoxy-4-hydroxymandelate. 3-Methoxy-4-hydroxyphenylglycolaldehyde + NADP+ + H2O <=> 3-Methoxy-4-hydroxymandelate + NADPH + H+ (R04892, EC 1.2.1.5). Catalysed by aldehyde dehydrogenase (NAD(P)+): ALDH3A1, ALDH3B1, 141518675.
  L-Adrenaline => 3,4-Dihydroxymandelaldehyde. L-Adrenaline + H2O + Oxygen <=> 3,4-Dihydroxymandelaldehyde + Methylamine + Hydrogen peroxide (R02919, EC 1.4.3.4). Catalysed by monoamine oxidase: 141506931, MAOA.
  L-Adrenaline => L-Metanephrine. S-Adenosyl-L-methionine + L-Adrenaline <=> S-Adenosyl-L-homocysteine + L-Metanephrine (R02920, EC 2.1.1.6). Catalysed by catechol O-methyltransferase: COMT, TOMT.
  L-Metanephrine => 3-Methoxy-4-hydroxyphenylglycolaldehyde. L-Metanephrine + H2O + Oxygen <=> 3-Methoxy-4-hydroxyphenylglycolaldehyde + Hydrogen peroxide + Methylamine (R04894, EC 1.4.3.4). Catalysed by monoamine oxidase: 141506931, MAOA.
  3,4-Dihydroxyphenylethyleneglycol <=> 3,4-Dihydroxymandelaldehyde. 3,4-Dihydroxyphenylethyleneglycol + NAD+ <=> 3,4-Dihydroxymandelaldehyde + NADH + H+ (R04880, EC 1.1.1.1). Catalysed by S-(hydroxymethyl)glutathione dehydrogenase / alcohol dehydrogenase: 141517248.
  3,4-Dihydroxyphenylethyleneglycol => 3-Methoxy-4-hydroxyphenylethyleneglycol. S-Adenosyl-L-methionine + 3,4-Dihydroxyphenylethyleneglycol <=> S-Adenosyl-L-homocysteine + 3-Methoxy-4-hydroxyphenylethyleneglycol (R04881, EC 2.1.1.6). Catalysed by catechol O-methyltransferase: COMT, TOMT.

This pathway is Tyrosine metabolism - Macrotis lagotis (bilby).
KEGG pathway mlao00350
Class: Metabolism > Amino acid metabolism

[Modules complete in this genome]
  Thyroid hormone biosynthesis, tyrosine => triiodothyronine/thyroxine (M00043)
